# Predicted complex ADAMTS17-ADAMTS19-B4GALNT3-BRINP3 and others
Organism: Homo sapiens
Complex Portal accession: CPX-15237

Components:
HTRA3 (Serine protease HTRA3, UniProt P83110)
SCGB2A2 (Mammaglobin-A, UniProt Q13296)
NOMO2 (BOS complex subunit NOMO2, UniProt Q5JPE7)
B4GALNT3 (Beta-1,4-N-acetylgalactosaminyltransferase 3, UniProt Q6L9W6)
BRINP3 (BMP/retinoic acid-inducible neural-specific protein 3, UniProt Q76B58)
ADAMTS17 (A disintegrin and metalloproteinase with thrombospondin motifs 17, UniProt Q8TE56)
ADAMTS19 (A disintegrin and metalloproteinase with thrombospondin motifs 19, UniProt Q8TE59)
NXPE3 (NXPE family member 3, UniProt Q969Y0)

hu.MAP: huMAP3_08858.1
Evidence: machine learning method evidence used in automatic assertion (ECO:0008004)